Organism: Pedobacter insulae. Proteins placed by automatic annotation (unreviewed entries).

Sub-pathway: iminoaspartate from L-aspartate (oxidase route)
Step 1 of 1: L-aspartate oxidase (EC 1.4.3.16). Genes: SAMN04489864_105113 (A0A1I2XCK4)
  L-aspartate + O2 = iminosuccinate + H2O2 [RHEA:25876]

Sub-pathway: quinolinate from L-kynurenine
Step 2 of 3: kynureninase (EC 3.7.1.3). Genes: kynU (SAMN04489864_107160, A0A1I2YK96)
  L-kynurenine + H2O = anthranilate + L-alanine + H(+) [RHEA:16813]
  3-hydroxy-L-kynurenine + H2O = 3-hydroxyanthranilate + L-alanine + H(+) [RHEA:25143]

Sub-pathway: quinolinate from iminoaspartate
Step 1 of 1: quinolinate synthase (EC 2.5.1.72). Genes: nadA (SAMN04489864_105112, A0A1I2XCF3)
  iminosuccinate + dihydroxyacetone phosphate = quinolinate + phosphate + 2 H2O + H(+) [RHEA:25888]

Sub-pathway: nicotinate D-ribonucleotide from quinolinate
Step 1 of 1: nicotinate-nucleotide diphosphorylase (carboxylating) (EC 2.4.2.19). Genes: SAMN04489864_10237 (A0A1I2U9E8)
  nicotinate beta-D-ribonucleotide + CO2 + diphosphate = quinolinate + 5-phospho-alpha-D-ribose 1-diphosphate + 2 H(+) [RHEA:12733]

Sub-pathway: deamido-NAD(+) from nicotinate D-ribonucleotide
Step 1 of 1: nicotinate-nucleotide adenylyltransferase (EC 2.7.7.18). Genes: nadD (SAMN04489864_10132, A0A1I2SS21)
  nicotinate beta-D-ribonucleotide + ATP + H(+) = deamido-NAD(+) + diphosphate [RHEA:22860]

Sub-pathway: NAD(+) from deamido-NAD(+) (L-Gln route)
Step 1 of 1: NAD(+) synthase (glutamine-hydrolyzing) (EC 6.3.5.1). Genes: nadE (SAMN04489864_101432, A0A1I2TIH2)
  deamido-NAD(+) + L-glutamine + ATP + H2O = L-glutamate + AMP + diphosphate + NAD(+) + H(+) [RHEA:24384]

Pathway: NAD(+) biosynthesis (cofactor biosynthesis) in Pedobacter insulae.
